L-proline degradation into L-glutamate in Frankia alni ACN14a

Class: Amino-acid degradation. Proteins placed by automatic annotation (unreviewed entries).

Sub-pathway: L-glutamate from L-proline
Step 1 of 2: proline dehydrogenase (EC 1.5.5.2). Genes: FRAAL4348 (Q0RHN6)
  L-proline + a quinone = (S)-1-pyrroline-5-carboxylate + a quinol + H(+) [RHEA:23784]
Step 2 of 2: L-glutamate gamma-semialdehyde dehydrogenase (EC 1.2.1.88). Genes: putA (FRAAL4347, Q0RHN7)
  L-glutamate 5-semialdehyde + NAD(+) + H2O = L-glutamate + NADH + 2 H(+) [RHEA:30235]
